A KEGG organism pathway
Organism: Geomonas subterranea (Prokaryotes > Bacteria > Thermodesulfobacteriota > Geomonas)
The steps and any description are KEGG's general ones. This genome's genes are matched to them by orthology.

[Reaction sequence 1 (genes listed for only part of it)]
(1) Propanoyl-CoA => (S)-Methylmalonyl-CoA. Reaction R01859. No gene is listed for this step.
(2) (S)-Methylmalonyl-CoA <=> (R)-Methylmalonyl-CoA. (R)-Methylmalonyl-CoA <=> (S)-Methylmalonyl-CoA (R02765, EC 5.1.99.1). Catalysed by methylmalonyl-CoA/ethylmalonyl-CoA epimerase: mce (KP001_13430).
(3) (R)-Methylmalonyl-CoA <=> Succinyl-CoA (R00833, EC 5.4.99.2). Catalysed by methylmalonyl-CoA mutase, N-terminal domain: KP001_13425; methylmalonyl-CoA mutase, C-terminal domain: KP001_07940.

[Further reactions]
  L-Leucine <=> 4-Methyl-2-oxopentanoate. L-Leucine + 2-Oxoglutarate <=> 4-Methyl-2-oxopentanoate + L-Glutamate (R01090, EC 2.6.1.42). Catalysed by branched-chain amino acid aminotransferase: KP001_13360.
  Enzyme N6-(dihydrolipoyl)lysine => Enzyme N6-(lipoyl)lysine. Enzyme N6-(dihydrolipoyl)lysine + NAD+ <=> Enzyme N6-(lipoyl)lysine + NADH + H+ (R07618, EC 1.8.1.4). Catalysed by dihydrolipoyl dehydrogenase: lpdA (KP001_12625).
  (S)-2-Methylbutanoyl-CoA => 2-Methylbut-2-enoyl-CoA. (S)-2-Methylbutanoyl-CoA + Acceptor <=> 2-Methylbut-2-enoyl-CoA + Reduced acceptor (R03172, EC 1.3.8.1). Catalysed by butyryl-CoA dehydrogenase: KP001_01545, KP001_01565.
  2-Methylacetoacetyl-CoA => Propanoyl-CoA + Acetyl-CoA. Propanoyl-CoA + Acetyl-CoA <=> CoA + 2-Methylacetoacetyl-CoA (R00927, EC 2.3.1.16). Catalysed by acetyl-CoA acyltransferase: KP001_05565.
  Acetyl-CoA <=> Acetoacetyl-CoA. 2 Acetyl-CoA <=> CoA + Acetoacetyl-CoA (R00238, EC 2.3.1.16, 2.3.1.9). Catalysed by acetyl-CoA C-acetyltransferase: KP001_01530, KP001_02010, KP001_08780; acetyl-CoA acyltransferase: KP001_05565.
  2-Methylpropanoyl-CoA => 2-Methylprop-2-enoyl-CoA. 2-Methylpropanoyl-CoA + Acceptor <=> 2-Methylprop-2-enoyl-CoA + Reduced acceptor (R02661, EC 1.3.8.1). Catalysed by butyryl-CoA dehydrogenase: KP001_01545, KP001_01565.
  (S)-3-Hydroxyisobutyrate <=> (S)-Methylmalonate semialdehyde. (S)-3-Hydroxyisobutyrate + NAD+ <=> (S)-Methylmalonate semialdehyde + NADH + H+ (R05066, EC 1.1.1.31). Catalysed by 3-hydroxyisobutyrate dehydrogenase: KP001_04710, KP001_14695.
  L-Valine <=> 3-Methyl-2-oxobutanoic acid. L-Valine + 2-Oxoglutarate <=> 3-Methyl-2-oxobutanoic acid + L-Glutamate (R01214, EC 2.6.1.42). Catalysed by branched-chain amino acid aminotransferase: KP001_13360.
  L-Isoleucine <=> (S)-3-Methyl-2-oxopentanoic acid. L-Isoleucine + 2-Oxoglutarate <=> (S)-3-Methyl-2-oxopentanoic acid + L-Glutamate (R02199, EC 2.6.1.42). Catalysed by branched-chain amino acid aminotransferase: KP001_13360.
  L-3-Aminoisobutanoate <=> (S)-Methylmalonate semialdehyde. L-3-Aminoisobutanoate + 2-Oxoglutarate <=> (S)-Methylmalonate semialdehyde + L-Glutamate (R04188, EC 2.6.1.22). Catalysed by 4-aminobutyrate aminotransferase / (S)-3-amino-2-methylpropionate transaminase / 5-aminovalerate transaminase: gabT (KP001_06100), gabT (KP001_14895).

The pathway described above: Valine, leucine and isoleucine degradation - Geomonas subterranea
KEGG pathway gsub00280
Class: Metabolism > Amino acid metabolism
